Organism: Avicennia marina
Source: MapMan bin assignment (PLAZA 5.0)

Genes assigned to this bin (1):
- MSTRG.11349

MapMan bin: Protein modification > lipidation > glycophosphatidylinositol (GPI) anchor addition > GPI pre-assembly > mannosyltransferase-II (PIG-V)
Identifier: 18.3.4.1.4
Parent bin: Protein modification > lipidation > glycophosphatidylinositol (GPI) anchor addition > GPI pre-assembly
